A KEGG organism pathway
Organism: Virgibacillus necropolis (Prokaryotes > Bacteria > Bacilli > Virgibacillus)
Derived from the reference map by orthology, which does not show that the pathway is active here.

[Reactions]
* Propanoyl-CoA <=> Propenoyl-CoA. Electron-transferring flavoprotein + Propanoyl-CoA <=> Reduced electron-transferring flavoprotein + Propenoyl-CoA (R04432, EC 1.3.8.1). Catalysed by butyryl-CoA dehydrogenase: CFK40_02985.
* 3-Oxopropanoate => Acetyl-CoA. 3-Oxopropanoate + CoA + NAD+ <=> Acetyl-CoA + CO2 + NADH + H+ (R00705, EC 1.2.1.18, 1.2.1.27). Catalysed by malonate-semialdehyde dehydrogenase (acetylating) / methylmalonate-semialdehyde dehydrogenase: mmsA (CFK40_04550), mmsA (CFK40_19540), mmsA (CFK40_05265).
* 3-Oxopropanoate => Acetyl-CoA. 3-Oxopropanoate + CoA + NADP+ <=> Acetyl-CoA + CO2 + NADPH + H+ (R00706, EC 1.2.1.18). Catalysed by malonate-semialdehyde dehydrogenase (acetylating) / methylmalonate-semialdehyde dehydrogenase: mmsA.
* Propanoyl-CoA => (S)-Methylmalonyl-CoA. ATP + Propanoyl-CoA + HCO3- <=> ADP + Orthophosphate + (S)-Methylmalonyl-CoA (R01859, EC 6.4.1.3). Catalysed by propionyl-CoA carboxylase beta subunit: CFK40_10050.
* (R)-Methylmalonyl-CoA <=> Succinyl-CoA (R00833, EC 5.4.99.2). Catalysed by methylmalonyl-CoA mutase, N-terminal domain: CFK40_10040; methylmalonyl-CoA mutase, C-terminal domain: mce (CFK40_10045).
* 2-Methylcitrate => (Z)-But-2-ene-1,2,3-tricarboxylate. 2-Methylcitrate <=> (Z)-But-2-ene-1,2,3-tricarboxylate + H2O (R04424, EC 4.2.1.79). Catalysed by 2-methylcitrate dehydratase: CFK40_06305.
* (2S,3R)-3-Hydroxybutane-1,2,3-tricarboxylate <=> Succinate. (2S,3R)-3-Hydroxybutane-1,2,3-tricarboxylate <=> Pyruvate + Succinate (R00409, EC 4.1.3.30). Catalysed by methylisocitrate lyase: prpB (CFK40_06310).
* Propanoyl-CoA <=> Propionyladenylate. Propionyladenylate + CoA <=> AMP + Propanoyl-CoA (R00926, EC 6.2.1.1). Catalysed by acetyl-CoA synthetase: CFK40_01530, CFK40_18670.
* Propionyladenylate <=> Propanoate. ATP + Propanoate <=> Diphosphate + Propionyladenylate (R01354, EC 6.2.1.1). Catalysed by acetyl-CoA synthetase: CFK40_01530, CFK40_18670.
* Propanoate <=> Propanoyl-CoA. ATP + Propanoate + CoA <=> ADP + Orthophosphate + Propanoyl-CoA (R00920, EC 6.2.1.13). Catalysed by acetate---CoA ligase (ADP-forming): CFK40_14595.
* Propanoyl phosphate <=> Propanoyl-CoA. Propanoyl-CoA + Orthophosphate <=> Propanoyl phosphate + CoA (R00921, EC 2.3.1.8). Catalysed by phosphate acetyltransferase: pta (CFK40_02910); putative phosphotransacetylase: CFK40_04640.
* Thiamin diphosphate + 2-Oxobutanoate => 2-(alpha-Hydroxypropyl)thiamine diphosphate. 2-Oxobutanoate + Thiamin diphosphate <=> 2-(alpha-Hydroxypropyl)thiamine diphosphate + CO2 (R10996, EC 1.2.4.4). Catalysed by 2-oxoisovalerate dehydrogenase E1 component subunit alpha: CFK40_10015; 2-oxoisovalerate dehydrogenase E1 component subunit beta: CFK40_10020.
* 2-(alpha-Hydroxypropyl)thiamine diphosphate + Enzyme N6-(lipoyl)lysine <=> Enzyme N6-(S-propyldihydrolipoyl)lysine + Thiamin diphosphate (R10997, EC 1.2.4.4). Catalysed by 2-oxoisovalerate dehydrogenase E1 component subunit alpha: CFK40_10015; 2-oxoisovalerate dehydrogenase E1 component subunit beta: CFK40_10020.
* Enzyme N6-(S-propyldihydrolipoyl)lysine => Enzyme N6-(dihydrolipoyl)lysine + Propanoyl-CoA. Propanoyl-CoA + Enzyme N6-(dihydrolipoyl)lysine <=> CoA + Enzyme N6-(S-propyldihydrolipoyl)lysine (R10998, EC 2.3.1.168). Catalysed by 2-oxoisovalerate dehydrogenase E2 component (dihydrolipoyl transacylase): CFK40_10025.
* Enzyme N6-(dihydrolipoyl)lysine => Enzyme N6-(lipoyl)lysine. Enzyme N6-(dihydrolipoyl)lysine + NAD+ <=> Enzyme N6-(lipoyl)lysine + NADH + H+ (R07618, EC 1.8.1.4). Catalysed by dihydrolipoyl dehydrogenase: lpdA (CFK40_04835), lpdA (CFK40_13210), lpdA (CFK40_10010).
* Propanoate <=> Propanoyl phosphate. ATP + Propanoate <=> ADP + Propanoyl phosphate (R01353, EC 2.7.2.1). Catalysed by acetate kinase: CFK40_08155.
* beta-Alanine <=> 3-Oxopropanoate. beta-Alanine + 2-Oxoglutarate <=> 3-Oxopropanoate + L-Glutamate (R00908, EC 2.6.1.19). Catalysed by 4-aminobutyrate aminotransferase / (S)-3-amino-2-methylpropionate transaminase / 5-aminovalerate transaminase: CFK40_14990.
* Acetyl-CoA => Malonyl-CoA. ATP + Acetyl-CoA + HCO3- <=> ADP + Orthophosphate + Malonyl-CoA (R00742, EC 6.4.1.2). Catalysed by acetyl-CoA carboxylase, biotin carboxylase subunit: accC (CFK40_09805), accC (CFK40_11550); acetyl-CoA carboxylase carboxyl transferase subunit alpha: accA (CFK40_08315); acetyl-CoA carboxylase carboxyl transferase subunit beta: CFK40_08310; acetyl-CoA carboxylase biotin carboxyl carrier protein: accB (CFK40_09800), CFK40_11545.
* (S)-Methylmalonate semialdehyde => Propanoyl-CoA. (S)-Methylmalonate semialdehyde + CoA + NAD+ <=> Propanoyl-CoA + CO2 + NADH + H+ (R00935, EC 1.2.1.27). Catalysed by malonate-semialdehyde dehydrogenase (acetylating) / methylmalonate-semialdehyde dehydrogenase: mmsA.
* Succinate <=> Succinyl-CoA. ATP + Succinate + CoA <=> ADP + Orthophosphate + Succinyl-CoA (R00405, EC 6.2.1.5). Catalysed by succinyl-CoA synthetase alpha subunit: CFK40_12325; succinyl-CoA synthetase beta subunit: CFK40_12330.
* Glycerone phosphate => Methylglyoxal. Glycerone phosphate <=> Methylglyoxal + Orthophosphate (R01016, EC 4.2.3.3). Catalysed by methylglyoxal synthase: CFK40_11135.

[Compounds on the reference map, across all species]
Acetyl-CoA; Succinate; Thiamin diphosphate; Malonyl-CoA; Succinyl-CoA; beta-Alanine; Propanoyl-CoA; 2-Oxobutanoate; Glycerone phosphate; Propanoate; (S)-Lactate; 3-Oxopropanoate; (S)-Lactaldehyde; Propanal; Acrylic acid; Methylglyoxal; Propane-1,2-diol; (S)-Methylmalonyl-CoA; Propynoate; Lactoyl-CoA; Propenoyl-CoA; 3-Hydroxypropanoate; (R)-Methylmalonyl-CoA; Methylmalonate; 2-Methylcitrate; beta-Alanyl-CoA; Propanoyl phosphate; (Z)-But-2-ene-1,2,3-tricarboxylate; (2S,3R)-3-Hydroxybutane-1,2,3-tricarboxylate; Hydroxyacetone; 3-Hydroxypropionyl-CoA; Propane-1-ol; Propionyladenylate; 2-Hydroxybutanoic acid; 3-Oxopropionyl-CoA; (S)-Methylmalonate semialdehyde; Enzyme N6-(lipoyl)lysine; Enzyme N6-(dihydrolipoyl)lysine; 2-(alpha-Hydroxypropyl)thiamine diphosphate; Enzyme N6-(S-propyldihydrolipoyl)lysine; 2-Methyl-trans-aconitate

Name of this pathway: Propanoate metabolism - Virgibacillus necropolis
KEGG pathway vne00640
Class: Metabolism > Carbohydrate metabolism

[Modules complete in this genome]
* Methylcitrate cycle (M00982)

[Related pathways]
* Glycolysis / Gluconeogenesis; Citrate cycle (TCA cycle); Glycine, serine and threonine metabolism; Cysteine and methionine metabolism; Valine, leucine and isoleucine degradation; beta-Alanine metabolism; Pyruvate metabolism; C5-Branched dibasic acid metabolism; Pantothenate and CoA biosynthesis
